ORGLA07G0171300 targets (part 5 of 6)
Oryza glaberrima, PlantRegMap

Genes with the motif in their promoter, continued:
ORGLA09G0075600, ORGLA03G0102200, ORGLA04G0048800, ORGLA01G0062700, ORGLA10G0099700, ORGLA06G0108500, EPlOGLG00000030843, ORGLA03G0051700, ORGLA12G0083300, EPlOGLG00000019280, EPlOGLG00000001903, EPlOGLG00000002013, ORGLA03G0208400, ORGLA03G0132200, ORGLA04G0142700, EPlOGLG00000023045, ORGLA10G0088100, EPlOGLG00000000830, ORGLA03G0016600, ORGLA07G0072900, ORGLA12G0020400, EPlOGLG00000020324, ORGLA01G0298100, ORGLA08G0158300, ORGLA05G0077000,
ORGLA02G0161400, ORGLA12G0116900, ORGLA08G0151600, ORGLA12G0007200, ORGLA01G0399400, ORGLA11G0218800, ORGLA01G0058700, ORGLA03G0324900, ORGLA09G0135700, ORGLA09G0015200, ORGLA05G0230000, ORGLA05G0061000, ORGLA04G0028000, ORGLA03G0366200, ORGLA03G0049200, ORGLA02G0220500, ORGLA01G0093600, ORGLA03G0048300, ORGLA12G0018500, ORGLA12G0133400, EPlOGLG00000011511, ORGLA02G0025300, ORGLA04G0131400, ORGLA07G0096500, EPlOGLG00000020504,
ORGLA08G0145700, EPlOGLG00000004638, ORGLA05G0168500, ORGLA05G0003600, EPlOGLG00000025867, ORGLA05G0077200, ORGLA02G0267500, ORGLA11G0151200, ORGLA02G0173200, ORGLA01G0324000, EPlOGLG00000020988, ORGLA08G0078500, ORGLA06G0256200, ORGLA06G0122000, EPlOGLG00000029031, ORGLA03G0026300, ORGLA08G0013500, ORGLA08G0064300, ORGLA03G0050600, ORGLA03G0410200, ORGLA03G0159100, ORGLA02G0050500, ORGLA03G0199800, ORGLA06G0155500, ORGLA07G0045000,
ORGLA06G0159000, ORGLA05G0223100, ORGLA03G0127400, EPlOGLG00000037179, ORGLA02G0019300, ORGLA11G0019700, ORGLA03G0296900, ORGLA01G0180100, ORGLA07G0099000, EPlOGLG00000003148, EPlOGLG00000016637, ORGLA11G0100800, ORGLA07G0005400, ORGLA04G0017000, ORGLA01G0327900, ORGLA04G0038000, ORGLA03G0366100, ORGLA01G0262800, ORGLA08G0108600, ORGLA01G0070300, EPlOGLG00000033476, ORGLA10G0078200, ORGLA01G0134900, ORGLA12G0012600, EPlOGLG00000041002,
ORGLA06G0183200, ORGLA03G0089300, EPlOGLG00000016080, ORGLA09G0102000, ORGLA01G0334900, ORGLA03G0367300, ORGLA09G0116500, ORGLA07G0156600, ORGLA03G0117100, ORGLA03G0329900, ORGLA02G0340400, ORGLA05G0142000, ORGLA07G0055100, ORGLA03G0303600, ORGLA10G0075300, ORGLA07G0090200, EPlOGLG00000032547, ORGLA10G0048900, EPlOGLG00000024947, EPlOGLG00000023250, EPlOGLG00000033787, ORGLA12G0022900, ORGLA09G0144500, ORGLA03G0076000, ORGLA11G0105500,
ORGLA05G0150500, EPlOGLG00000033022, ORGLA05G0238100, ORGLA08G0133900, EPlOGLG00000020549, ORGLA03G0105000, ORGLA03G0371600, ORGLA08G0105200, ORGLA07G0247400, EPlOGLG00000039291, ORGLA09G0151400, EPlOGLG00000026969, ORGLA07G0132600, ORGLA05G0221600, ORGLA05G0239400, ORGLA05G0145700, EPlOGLG00000036913, ORGLA06G0178500, ORGLA03G0312700, ORGLA11G0115800, ORGLA08G0183800, ORGLA05G0004700, ORGLA03G0338900, EPlOGLG00000026614, ORGLA10G0006200,
EPlOGLG00000032635, ORGLA02G0223700, EPlOGLG00000021198, EPlOGLG00000011283, EPlOGLG00000032469, ORGLA09G0071200, ORGLA03G0111200, ORGLA08G0025400, ORGLA05G0226600, ORGLA02G0202200, ORGLA08G0200400, ORGLA03G0282500, ORGLA01G0255800, ORGLA04G0156900, ORGLA05G0174600, ORGLA06G0224400, ORGLA01G0093100, ORGLA07G0161700, ORGLA01G0263900, ORGLA06G0134400, EPlOGLG00000018585, ORGLA08G0202600, ORGLA08G0005500, ORGLA01G0170600, EPlOGLG00000040363,
ORGLA04G0182700, ORGLA05G0076900, EPlOGLG00000033450, ORGLA10G0144200, ORGLA12G0103400, EPlOGLG00000020082, ORGLA06G0181900, ORGLA09G0112400, ORGLA06G0221800, ORGLA09G0093500, ORGLA05G0168400, ORGLA02G0110000, ORGLA04G0134000, ORGLA02G0020600, EPlOGLG00000020413, ORGLA02G0133300, ORGLA09G0096400, EPlOGLG00000041047, ORGLA02G0132100, EPlOGLG00000004438, ORGLA06G0108200, ORGLA07G0021300, ORGLA09G0062400, ORGLA01G0142200, ORGLA06G0152700,
ORGLA07G0067700, ORGLA01G0017600, ORGLA04G0185100, ORGLA06G0209600, ORGLA09G0058900, ORGLA02G0173000, ORGLA06G0257000, ORGLA01G0168500, ORGLA01G0248900, EPlOGLG00000028351, EPlOGLG00000021324, ORGLA07G0004800, EPlOGLG00000023790, ORGLA12G0083700, EPlOGLG00000014193, ORGLA03G0137100, EPlOGLG00000037687, ORGLA03G0293300, ORGLA06G0083800, ORGLA10G0077900, ORGLA06G0158100, ORGLA04G0218300, ORGLA03G0180200, EPlOGLG00000031819, ORGLA11G0223400,
EPlOGLG00000016847, ORGLA05G0169300, ORGLA03G0150100, ORGLA08G0087600, EPlOGLG00000020099, ORGLA01G0022700, ORGLA05G0198500, EPlOGLG00000033256, ORGLA03G0335000, ORGLA11G0161000, ORGLA03G0000500, EPlOGLG00000038505, ORGLA11G0039200, ORGLA05G0075300, ORGLA12G0104300, ORGLA05G0156300, ORGLA01G0067300, ORGLA07G0112600, EPlOGLG00000006615, EPlOGLG00000034030, ORGLA07G0027600, EPlOGLG00000024179, ORGLA05G0092800, ORGLA08G0177400, ORGLA02G0002500,
ORGLA05G0219200, EPlOGLG00000018217, ORGLA12G0125800, EPlOGLG00000035656, EPlOGLG00000004433, EPlOGLG00000032404, EPlOGLG00000020481, ORGLA05G0049900, ORGLA07G0258200, ORGLA06G0297800, ORGLA05G0163000, ORGLA02G0222500, ORGLA07G0199600, ORGLA11G0052200, ORGLA02G0304800, ORGLA03G0220700, ORGLA05G0140300, ORGLA04G0045800, ORGLA10G0108100, ORGLA05G0209800, ORGLA11G0064300, ORGLA03G0391900, ORGLA07G0040300, ORGLA06G0020400, EPlOGLG00000010738,
ORGLA07G0087400, ORGLA07G0153700, ORGLA01G0192700, ORGLA11G0081300, ORGLA06G0152300, EPlOGLG00000015616, EPlOGLG00000033827, ORGLA03G0244400, ORGLA03G0152100, EPlOGLG00000005662, EPlOGLG00000041087, EPlOGLG00000002685, ORGLA03G0183900, ORGLA04G0153800, ORGLA03G0122700, ORGLA12G0024700, ORGLA04G0106900, ORGLA01G0387900, ORGLA02G0191500, ORGLA02G0001700, ORGLA08G0217900, ORGLA01G0343600, EPlOGLG00000032449, ORGLA03G0274100, ORGLA04G0185300,
ORGLA06G0187900, ORGLA01G0364100, ORGLA03G0065100, ORGLA11G0051400, ORGLA08G0199900, EPlOGLG00000027899, ORGLA12G0035500, ORGLA12G0016300, ORGLA08G0034600, ORGLA01G0168100, ORGLA04G0195400, ORGLA01G0179100, ORGLA01G0148100, ORGLA07G0184600, ORGLA02G0298200, ORGLA02G0337500, EPlOGLG00000028905, ORGLA07G0030000, ORGLA01G0273600, ORGLA03G0404000, ORGLA01G0180900, ORGLA02G0123400, ORGLA04G0174900, ORGLA02G0185000, ORGLA07G0006600,
ORGLA01G0376900, ORGLA03G0335500, ORGLA01G0402100, ORGLA09G0048000, EPlOGLG00000025376, ORGLA09G0043500, ORGLA11G0173300, ORGLA04G0093400, EPlOGLG00000002782, ORGLA04G0055900, ORGLA03G0099500, ORGLA05G0109500, ORGLA02G0245800, ORGLA10G0110000, EPlOGLG00000025402, ORGLA02G0019900, ORGLA03G0192500, ORGLA02G0028700, EPlOGLG00000028439, ORGLA05G0105300, ORGLA12G0166700, ORGLA03G0106700, EPlOGLG00000026111, ORGLA10G0065400, ORGLA03G0230100,
ORGLA06G0102500, ORGLA01G0337200, EPlOGLG00000021150, ORGLA06G0028800, ORGLA03G0382600, ORGLA10G0133100, ORGLA12G0033000, ORGLA03G0075500, ORGLA01G0232600, ORGLA03G0026500, ORGLA02G0123300, ORGLA03G0282800, ORGLA03G0249100, EPlOGLG00000022475, ORGLA02G0150800, ORGLA04G0202900, ORGLA04G0127900, EPlOGLG00000007813, ORGLA07G0172600, ORGLA03G0257300, ORGLA05G0037100, ORGLA12G0200200, ORGLA12G0033800, ORGLA08G0157900, ORGLA11G0170300,
ORGLA07G0088600, EPlOGLG00000035970, ORGLA04G0004200, ORGLA03G0165500, ORGLA07G0147400, ORGLA01G0335600, ORGLA04G0207400, ORGLA11G0079400, ORGLA01G0282700, ORGLA01G0019500, EPlOGLG00000041031, EPlOGLG00000015187, ORGLA05G0039000, ORGLA01G0321600, ORGLA01G0304100, ORGLA11G0045400, EPlOGLG00000029430, EPlOGLG00000003767, ORGLA07G0241400, ORGLA04G0261600, EPlOGLG00000022555, ORGLA05G0170000, EPlOGLG00000022363, ORGLA01G0330400, ORGLA01G0344400,
ORGLA12G0085600, ORGLA02G0287900, ORGLA08G0069000, EPlOGLG00000019908, ORGLA11G0023200, ORGLA05G0135800, EPlOGLG00000034582, ORGLA03G0158200, ORGLA07G0015500, ORGLA01G0406400, ORGLA03G0374700, ORGLA01G0401500, ORGLA04G0198400, ORGLA03G0180800, ORGLA08G0036600, ORGLA01G0009800, ORGLA07G0210500, ORGLA04G0246200, ORGLA11G0055400, EPlOGLG00000032537, EPlOGLG00000031405, EPlOGLG00000004120, ORGLA11G0105300, ORGLA02G0157500, ORGLA10G0094900,
EPlOGLG00000032520, ORGLA01G0266400, EPlOGLG00000032671, ORGLA02G0180100, ORGLA06G0204200, EPlOGLG00000038880, ORGLA01G0384300, EPlOGLG00000032662, ORGLA08G0001800, ORGLA07G0199700, ORGLA05G0115700, ORGLA03G0047100, ORGLA04G0153200, ORGLA08G0118800, ORGLA07G0045100, EPlOGLG00000014826, EPlOGLG00000040697, ORGLA02G0308600, ORGLA04G0106500, EPlOGLG00000040971, ORGLA08G0142200, ORGLA03G0276200, ORGLA02G0268100, ORGLA06G0175700, ORGLA03G0049800,
ORGLA12G0205400, ORGLA02G0323300, EPlOGLG00000002205, ORGLA03G0166600, ORGLA07G0193600, ORGLA08G0120400, EPlOGLG00000032474, ORGLA03G0117200, ORGLA02G0321500, ORGLA03G0320100, ORGLA03G0025000, ORGLA08G0217000, ORGLA07G0049100, ORGLA07G0103500, ORGLA11G0070300, ORGLA04G0031600, ORGLA08G0166300, EPlOGLG00000037918, ORGLA06G0102900, ORGLA07G0243300, EPlOGLG00000041015, ORGLA02G0089400, ORGLA11G0210400, ORGLA01G0150700, ORGLA05G0151900,
ORGLA02G0181400, ORGLA06G0230200, ORGLA02G0202100, ORGLA01G0057100, ORGLA11G0060900, ORGLA11G0107900, ORGLA02G0070500, ORGLA05G0119000, ORGLA02G0154900, ORGLA05G0181500, ORGLA01G0398900, EPlOGLG00000007736, ORGLA08G0164500, ORGLA01G0233600, ORGLA06G0015900, EPlOGLG00000022093, EPlOGLG00000035832, ORGLA02G0258500, ORGLA08G0039800, ORGLA07G0128100, EPlOGLG00000015645, EPlOGLG00000016424, ORGLA01G0406300, EPlOGLG00000006448, EPlOGLG00000002728,
ORGLA02G0353200, ORGLA05G0094800, ORGLA11G0129400, ORGLA06G0098300, ORGLA01G0055300, ORGLA07G0172900, ORGLA08G0121700, EPlOGLG00000023903, ORGLA10G0119100, ORGLA07G0044500, ORGLA10G0103300, ORGLA07G0238000, ORGLA09G0085000, ORGLA07G0032000, ORGLA11G0106700, ORGLA03G0261400, EPlOGLG00000008316, EPlOGLG00000038930, ORGLA07G0039600, ORGLA10G0017300, EPlOGLG00000022556, EPlOGLG00000028452, ORGLA03G0082800, ORGLA05G0089400, ORGLA12G0105700,
ORGLA06G0091300, ORGLA04G0061300, EPlOGLG00000004044, EPlOGLG00000032498, EPlOGLG00000039760, ORGLA01G0359500, ORGLA02G0214300, EPlOGLG00000008646, ORGLA05G0099100, ORGLA10G0003800, ORGLA01G0346200, ORGLA02G0356100, ORGLA03G0088400, ORGLA01G0150300, ORGLA01G0194900, EPlOGLG00000029759, ORGLA04G0252500, EPlOGLG00000013446, ORGLA04G0146800, ORGLA01G0157400, EPlOGLG00000026503, ORGLA10G0078900, ORGLA07G0242400, EPlOGLG00000020203, ORGLA06G0096700,
ORGLA06G0074200, ORGLA06G0204800, EPlOGLG00000018848, ORGLA03G0159200, ORGLA07G0255800, ORGLA02G0186400, ORGLA01G0350000, EPlOGLG00000020831, EPlOGLG00000032657, ORGLA11G0004600, ORGLA07G0167800, ORGLA03G0410900, ORGLA04G0042600, ORGLA07G0253800, EPlOGLG00000035506, EPlOGLG00000038168, ORGLA03G0233500, ORGLA12G0088700, ORGLA03G0023000, ORGLA09G0152800, ORGLA09G0090400, EPlOGLG00000019103, ORGLA11G0153400, ORGLA01G0074400, ORGLA06G0024100,
ORGLA09G0037000, EPlOGLG00000026801, ORGLA03G0287900, ORGLA02G0231500, ORGLA06G0165500, ORGLA06G0001100, ORGLA01G0081900, ORGLA08G0229800, ORGLA07G0223700, ORGLA02G0271100, EPlOGLG00000038649, ORGLA04G0063800, ORGLA12G0198100, ORGLA03G0138200, ORGLA04G0127800, ORGLA09G0142300, EPlOGLG00000034453, EPlOGLG00000033449, EPlOGLG00000033452, EPlOGLG00000029857, ORGLA01G0200200, ORGLA03G0307700, ORGLA11G0124700, ORGLA08G0123500, ORGLA01G0141000,
EPlOGLG00000040976, EPlOGLG00000012900, ORGLA08G0123700, ORGLA06G0299000, ORGLA07G0035000, ORGLA03G0069000, ORGLA03G0096400, EPlOGLG00000038191, ORGLA09G0033800, EPlOGLG00000022448, ORGLA05G0042700, EPlOGLG00000006899, EPlOGLG00000011417, EPlOGLG00000018051, EPlOGLG00000014378, ORGLA03G0295900, ORGLA06G0215000, ORGLA03G0260800, ORGLA03G0379900, ORGLA06G0164000, ORGLA01G0401400, EPlOGLG00000010214, ORGLA06G0067300, ORGLA10G0023700, ORGLA01G0027100,
ORGLA03G0195700, EPlOGLG00000003088, EPlOGLG00000025954, ORGLA09G0049600, EPlOGLG00000032600, ORGLA11G0181100, ORGLA02G0202600, ORGLA07G0201400, ORGLA06G0123800, EPlOGLG00000018643, ORGLA12G0106900, ORGLA06G0107900, ORGLA08G0038800, ORGLA11G0010500, ORGLA10G0165400, ORGLA02G0068500, ORGLA03G0300200, ORGLA05G0097800, ORGLA09G0136600, ORGLA09G0140600, EPlOGLG00000002714, EPlOGLG00000018640, ORGLA05G0052400, ORGLA12G0139700, ORGLA09G0141600,
EPlOGLG00000025167, ORGLA09G0127300, ORGLA04G0046200, ORGLA04G0102100, ORGLA11G0159000, ORGLA03G0314900, ORGLA07G0049900, EPlOGLG00000013254, ORGLA06G0094000, ORGLA08G0107500, EPlOGLG00000030194, ORGLA07G0004300, ORGLA07G0235300, ORGLA10G0037300, ORGLA10G0068700, EPlOGLG00000033845, ORGLA01G0169400, ORGLA09G0035800, ORGLA01G0091800, ORGLA01G0015600, EPlOGLG00000038895, ORGLA02G0169900, ORGLA03G0137900, ORGLA01G0149900, EPlOGLG00000024921,
ORGLA08G0137600, ORGLA03G0125500, ORGLA08G0104100, ORGLA04G0092000, ORGLA06G0077000, ORGLA01G0207600, ORGLA06G0287000, ORGLA01G0289600, ORGLA02G0184300, ORGLA06G0024900, EPlOGLG00000035181, EPlOGLG00000033707, EPlOGLG00000037091, EPlOGLG00000026681, ORGLA03G0389100, ORGLA03G0279800, EPlOGLG00000020257, EPlOGLG00000012485, ORGLA11G0164800, ORGLA05G0118300, ORGLA03G0381200, ORGLA05G0056000, ORGLA02G0277000, ORGLA07G0111200, ORGLA07G0056400,
ORGLA09G0086400, ORGLA03G0344200, ORGLA01G0068800, ORGLA04G0118200, EPlOGLG00000018565, ORGLA08G0062900, ORGLA05G0114700, EPlOGLG00000021378, ORGLA01G0328000, ORGLA02G0126800, ORGLA07G0037500, ORGLA03G0290800, EPlOGLG00000001845, EPlOGLG00000031399, EPlOGLG00000002443, ORGLA09G0142000, ORGLA01G0093200, ORGLA02G0038000, ORGLA06G0074900, EPlOGLG00000013773, EPlOGLG00000020970, EPlOGLG00000015976, ORGLA06G0296900, ORGLA07G0034600, EPlOGLG00000034563,
EPlOGLG00000032592, ORGLA03G0410000, ORGLA08G0109100, ORGLA03G0404100, ORGLA02G0145900, ORGLA04G0153400, EPlOGLG00000040724, EPlOGLG00000032814, ORGLA03G0300300, EPlOGLG00000037469, ORGLA08G0058700, EPlOGLG00000009362, ORGLA03G0256900, ORGLA04G0090000, EPlOGLG00000009983, ORGLA03G0349100, ORGLA11G0070500, ORGLA09G0087300, EPlOGLG00000030322, ORGLA12G0181300, ORGLA01G0393300, ORGLA10G0089200, ORGLA07G0166600, EPlOGLG00000033307, EPlOGLG00000032167,
EPlOGLG00000005462, EPlOGLG00000035871, EPlOGLG00000023457, ORGLA01G0019100, ORGLA06G0252000, ORGLA02G0328000, ORGLA01G0096600, ORGLA07G0179300, ORGLA03G0270000, ORGLA07G0152100, ORGLA03G0236100, ORGLA07G0073300, ORGLA03G0346100, EPlOGLG00000030511, ORGLA04G0012000, EPlOGLG00000001983, ORGLA05G0118600, ORGLA10G0132300, EPlOGLG00000004539, ORGLA01G0288000, ORGLA01G0264000, EPlOGLG00000032725, ORGLA08G0153100, ORGLA02G0024000, ORGLA09G0003500,
ORGLA09G0060700, ORGLA05G0215100, ORGLA08G0042400, ORGLA09G0045100, ORGLA06G0156300, ORGLA02G0083500, ORGLA08G0073000, ORGLA10G0088500, EPlOGLG00000039988, ORGLA04G0171400, ORGLA10G0049000, ORGLA03G0306500, ORGLA02G0238100, ORGLA02G0298900, ORGLA07G0093000, ORGLA02G0077400, EPlOGLG00000008811, ORGLA02G0166800, ORGLA09G0074800, ORGLA10G0035200, ORGLA10G0162800, ORGLA06G0108600, ORGLA02G0323400, EPlOGLG00000034222, ORGLA08G0040700,
ORGLA01G0105500, ORGLA08G0083600, ORGLA11G0156800, ORGLA06G0144800, ORGLA07G0151900, EPlOGLG00000035889, EPlOGLG00000023095, ORGLA07G0188600, ORGLA05G0222400, EPlOGLG00000039521, ORGLA07G0149900, ORGLA01G0181000, EPlOGLG00000036868, ORGLA02G0158500, EPlOGLG00000003160, ORGLA02G0003600, ORGLA11G0112300, ORGLA10G0025200, ORGLA03G0316800, Ogl12g0021P10_5, ORGLA04G0142200, ORGLA05G0205200, EPlOGLG00000002530, ORGLA04G0041300, ORGLA06G0082600,
ORGLA02G0268200, ORGLA06G0276900, EPlOGLG00000037909, EPlOGLG00000018808, ORGLA09G0154300, ORGLA07G0072200, EPlOGLG00000021344, ORGLA05G0067400, EPlOGLG00000025571, ORGLA10G0035000, ORGLA08G0190500, ORGLA05G0019600, EPlOGLG00000002516, ORGLA11G0037600, ORGLA04G0190400, EPlOGLG00000025365, ORGLA03G0376900, ORGLA02G0297400, ORGLA03G0305900, EPlOGLG00000034117, ORGLA02G0070200, ORGLA07G0195000, ORGLA03G0354400, EPlOGLG00000022564, ORGLA08G0031900,
ORGLA08G0176200, ORGLA10G0050900, EPlOGLG00000026259, ORGLA08G0008900, ORGLA12G0169100, ORGLA10G0067100, EPlOGLG00000031743, ORGLA10G0084100, ORGLA12G0020500, ORGLA02G0199400, ORGLA03G0315700, ORGLA01G0235400, ORGLA08G0098500, ORGLA10G0141000, ORGLA06G0066700, EPlOGLG00000034503, ORGLA07G0000200, ORGLA12G0021000, ORGLA01G0106300, EPlOGLG00000002057, ORGLA09G0054700, EPlOGLG00000040031, ORGLA06G0163700, ORGLA06G0087600, ORGLA08G0157500,
ORGLA12G0089000, ORGLA05G0017900, ORGLA02G0044500, ORGLA04G0152300, EPlOGLG00000025449, EPlOGLG00000036140, ORGLA09G0032700, ORGLA11G0072900, ORGLA04G0005100, ORGLA04G0105100, EPlOGLG00000000896, ORGLA02G0127000, ORGLA03G0133500, EPlOGLG00000001174, ORGLA07G0201600, ORGLA12G0096300, ORGLA07G0151700, ORGLA06G0177300, EPlOGLG00000034346, ORGLA09G0033600, ORGLA11G0170700, ORGLA05G0051200, ORGLA11G0082500, ORGLA07G0181500, EPlOGLG00000036090,
EPlOGLG00000003164, EPlOGLG00000038171, ORGLA04G0006400, ORGLA03G0132400, ORGLA01G0412800, ORGLA03G0142100, ORGLA04G0003500, ORGLA03G0054200, ORGLA04G0143800, ORGLA02G0052500, ORGLA06G0087800, EPlOGLG00000025936, ORGLA03G0032900, EPlOGLG00000020231, ORGLA05G0161700, ORGLA10G0139300, ORGLA05G0206100, ORGLA05G0048400, ORGLA03G0356200, ORGLA12G0136900, ORGLA11G0049600, EPlOGLG00000024447, ORGLA06G0201000, ORGLA01G0361600, ORGLA05G0000400,
EPlOGLG00000028124, EPlOGLG00000032503, ORGLA06G0296100, ORGLA02G0160500, EPlOGLG00000028219, ORGLA11G0023500, ORGLA03G0312000, ORGLA07G0175100, ORGLA01G0144800, ORGLA03G0039100, ORGLA03G0367800, EPlOGLG00000032528, ORGLA03G0119500, EPlOGLG00000033208, ORGLA10G0004500, ORGLA01G0396400, ORGLA01G0268700, ORGLA03G0356500, ORGLA09G0136800, ORGLA02G0127500, ORGLA07G0118400, EPlOGLG00000024496, ORGLA04G0150600, ORGLA05G0050600, ORGLA03G0134500,
ORGLA09G0024200, EPlOGLG00000009168, ORGLA01G0020200, ORGLA07G0074300, ORGLA02G0100600, ORGLA10G0138600, ORGLA02G0122800, ORGLA11G0148600, ORGLA12G0127800, ORGLA07G0036900, ORGLA03G0416300, ORGLA03G0050800, ORGLA12G0159400, ORGLA06G0018600, ORGLA03G0024800, ORGLA12G0163800, EPlOGLG00000019092, ORGLA05G0071600, ORGLA07G0078900, ORGLA02G0046700, ORGLA03G0361800, ORGLA02G0058900, ORGLA03G0078300, EPlOGLG00000015080, ORGLA02G0260000,
EPlOGLG00000002267, ORGLA03G0174700, ORGLA10G0133900, ORGLA10G0139600, ORGLA10G0049400, ORGLA12G0066500, ORGLA07G0170600, ORGLA01G0372700, ORGLA01G0190000, ORGLA01G0000300, ORGLA04G0069200, EPlOGLG00000030152, ORGLA05G0039200, ORGLA12G0043800, EPlOGLG00000005177, EPlOGLG00000012831, ORGLA01G0265100, ORGLA03G0155700, ORGLA03G0297100, ORGLA10G0120600, ORGLA08G0074700, ORGLA03G0301800, ORGLA07G0232700, ORGLA12G0068700, ORGLA03G0036500,
ORGLA10G0137500, ORGLA04G0166200, ORGLA01G0185900, ORGLA02G0027100, ORGLA03G0373600, EPlOGLG00000019167, ORGLA10G0140300, ORGLA03G0002500, ORGLA09G0149900, ORGLA04G0070400, ORGLA04G0068000, ORGLA06G0038200, EPlOGLG00000020037, ORGLA07G0065600, ORGLA10G0013000, ORGLA06G0295600, ORGLA01G0247100, ORGLA02G0256300, ORGLA01G0211800, ORGLA04G0136900, EPlOGLG00000034559, ORGLA08G0051300, ORGLA08G0153700, ORGLA09G0095300, ORGLA02G0288600,
ORGLA02G0051200, ORGLA05G0157600, ORGLA05G0219900, ORGLA03G0102600, ORGLA03G0209000, EPlOGLG00000035865, ORGLA04G0092300, ORGLA01G0041600, ORGLA10G0145400, ORGLA01G0220100, ORGLA08G0007700, EPlOGLG00000032748, ORGLA06G0175900, ORGLA06G0154800, ORGLA09G0163200, ORGLA05G0014600, ORGLA05G0113700, EPlOGLG00000001588, ORGLA04G0219000, ORGLA02G0221600, EPlOGLG00000009461, EPlOGLG00000001620, ORGLA05G0207600, ORGLA06G0134800, ORGLA07G0182200,
EPlOGLG00000004443, ORGLA04G0155100, ORGLA04G0129800, ORGLA01G0389700, ORGLA05G0099200, ORGLA08G0129900, ORGLA10G0094500, ORGLA11G0035100, EPlOGLG00000031799, ORGLA02G0350200, ORGLA02G0284300, ORGLA08G0113700, ORGLA03G0377600, ORGLA04G0104100, ORGLA09G0119400, ORGLA01G0385400, ORGLA09G0141400, ORGLA08G0075000, ORGLA05G0151000, ORGLA05G0162100, ORGLA02G0279000, ORGLA01G0248700, ORGLA07G0196900, EPlOGLG00000033825, ORGLA05G0009200,
ORGLA09G0156400, ORGLA04G0174800, ORGLA01G0044300, ORGLA01G0272500, ORGLA05G0099400, ORGLA02G0319300, ORGLA02G0046400, ORGLA04G0027700, ORGLA02G0273500, EPlOGLG00000001173, EPlOGLG00000032478, ORGLA12G0005200, ORGLA04G0253900, ORGLA06G0018900, ORGLA12G0139100, ORGLA04G0097100, EPlOGLG00000019591, ORGLA03G0286900, ORGLA02G0191200, ORGLA02G0331300, ORGLA08G0189100, ORGLA06G0079600, EPlOGLG00000031684, ORGLA12G0079000, ORGLA03G0323700,
ORGLA02G0045600, ORGLA09G0100500, ORGLA01G0210000, ORGLA03G0272300, EPlOGLG00000011475, ORGLA03G0393900, EPlOGLG00000001654, ORGLA01G0207400, EPlOGLG00000037393, EPlOGLG00000015821, ORGLA05G0010300, ORGLA02G0335700, ORGLA02G0176300, ORGLA11G0115000, ORGLA11G0156400, EPlOGLG00000025366, ORGLA01G0088300, ORGLA03G0038000, EPlOGLG00000030931, ORGLA03G0034500, ORGLA10G0095200, ORGLA11G0088500, ORGLA06G0248000, ORGLA01G0169600, ORGLA03G0083400,
ORGLA07G0176500, ORGLA02G0034100, EPlOGLG00000003146, ORGLA03G0226600, EPlOGLG00000031555, ORGLA08G0040500, ORGLA02G0305200, ORGLA04G0267600, EPlOGLG00000010491, EPlOGLG00000032484, ORGLA01G0180500, EPlOGLG00000001985, ORGLA11G0072000, ORGLA03G0116400, EPlOGLG00000039186, ORGLA01G0028800, ORGLA09G0083500, ORGLA06G0219000, ORGLA09G0101700, ORGLA03G0023100, ORGLA03G0266600, ORGLA08G0173900, ORGLA02G0152500, EPlOGLG00000019772, ORGLA02G0113800,
ORGLA12G0069100, ORGLA01G0004800, ORGLA02G0187600, ORGLA04G0224700, ORGLA08G0219100, EPlOGLG00000010373, EPlOGLG00000021343, ORGLA01G0083300, ORGLA08G0026900, ORGLA06G0007300, ORGLA02G0212900, ORGLA02G0202700, ORGLA01G0314600, ORGLA09G0173200, EPlOGLG00000034317, ORGLA10G0046100, ORGLA02G0247900, EPlOGLG00000009242, ORGLA06G0066400, ORGLA04G0088900, ORGLA08G0181000, EPlOGLG00000002723, ORGLA11G0013900, ORGLA10G0098300, ORGLA03G0386200,
EPlOGLG00000026840, ORGLA01G0023700, EPlOGLG00000007908, ORGLA06G0035200, EPlOGLG00000019173, ORGLA06G0100600, ORGLA02G0255700, EPlOGLG00000036151, ORGLA02G0006600, ORGLA01G0025600, ORGLA01G0025500, ORGLA08G0008500, ORGLA12G0126000, ORGLA02G0073300, EPlOGLG00000037825, ORGLA03G0372800, ORGLA03G0040800, EPlOGLG00000034469, ORGLA02G0066500, EPlOGLG00000035525, ORGLA06G0005700, ORGLA03G0372200, ORGLA07G0027400, ORGLA01G0224000, ORGLA11G0178000,
ORGLA03G0291800, EPlOGLG00000014068, ORGLA03G0289600, ORGLA04G0250000, ORGLA04G0200600, ORGLA12G0137700, EPlOGLG00000016796, ORGLA02G0029200, ORGLA06G0079400, ORGLA11G0005500, EPlOGLG00000019139, ORGLA09G0062700, ORGLA03G0350200, EPlOGLG00000000855, ORGLA01G0305800, ORGLA10G0148700, EPlOGLG00000034883, ORGLA07G0052500, EPlOGLG00000033789, ORGLA09G0078200, EPlOGLG00000017131, ORGLA02G0021600, ORGLA06G0111200, ORGLA05G0124700, ORGLA08G0231700,
ORGLA09G0107000, ORGLA09G0106800, ORGLA07G0096700, ORGLA04G0164600, ORGLA08G0066900, ORGLA03G0008700, ORGLA11G0055800, ORGLA01G0390000, ORGLA10G0145200, ORGLA06G0223700, ORGLA02G0188900, EPlOGLG00000035024, EPlOGLG00000019955, ORGLA02G0333700, EPlOGLG00000036237, ORGLA11G0212000, ORGLA09G0083900, EPlOGLG00000033891, ORGLA03G0280900, ORGLA01G0209800, ORGLA01G0372400, EPlOGLG00000036462, ORGLA12G0204300, ORGLA03G0268100, EPlOGLG00000035850,
ORGLA11G0155300, EPlOGLG00000028647, ORGLA05G0153200, ORGLA03G0293400, EPlOGLG00000013741, ORGLA12G0096800, EPlOGLG00000034343, ORGLA12G0175300, ORGLA11G0094900, ORGLA03G0410700, ORGLA07G0051700, EPlOGLG00000018043, ORGLA08G0231900, ORGLA02G0013500, ORGLA12G0037700, ORGLA07G0021100, ORGLA06G0166300, ORGLA06G0038300, ORGLA12G0090500, EPlOGLG00000004442, ORGLA03G0358100, EPlOGLG00000022977, ORGLA01G0183000, ORGLA11G0063100, ORGLA06G0223400,
ORGLA07G0049600, ORGLA02G0333000, ORGLA07G0112400, ORGLA03G0125000, ORGLA04G0187800, ORGLA03G0009500, ORGLA03G0038600, EPlOGLG00000032419, ORGLA11G0221700, EPlOGLG00000000988, ORGLA09G0124200, ORGLA10G0128100, EPlOGLG00000033569, EPlOGLG00000029585, ORGLA09G0165100, ORGLA11G0178800, ORGLA06G0078000, ORGLA08G0234000, EPlOGLG00000012323, ORGLA02G0156800, ORGLA02G0065100, EPlOGLG00000027891, ORGLA04G0136200, EPlOGLG00000039860, EPlOGLG00000006727,
ORGLA03G0089600, ORGLA09G0141300, ORGLA07G0026400, ORGLA05G0093300, ORGLA02G0118000, ORGLA11G0032800, ORGLA02G0324300, ORGLA02G0200100, EPlOGLG00000034592, ORGLA08G0218900, ORGLA06G0121500, ORGLA03G0325000, ORGLA01G0405600, ORGLA09G0172200, ORGLA10G0002400, ORGLA01G0382600, EPlOGLG00000012092, ORGLA02G0329800, ORGLA03G0240100, ORGLA03G0055300, ORGLA11G0210800, EPlOGLG00000004098, ORGLA01G0329000, ORGLA03G0292900, ORGLA08G0010700,
ORGLA09G0133400, ORGLA04G0237600, ORGLA03G0163300, EPlOGLG00000005433, EPlOGLG00000018922, ORGLA03G0236000, ORGLA03G0210800, ORGLA05G0009100, ORGLA08G0071600, EPlOGLG00000035847, EPlOGLG00000033771, ORGLA04G0065500, ORGLA03G0074000, ORGLA11G0103700, ORGLA05G0129600, ORGLA02G0178600, ORGLA11G0022600, ORGLA04G0169300, ORGLA11G0002600, ORGLA09G0015600, EPlOGLG00000002491, ORGLA08G0227000, EPlOGLG00000034599, EPlOGLG00000038516, ORGLA08G0058300,
ORGLA08G0018400, ORGLA01G0068900, ORGLA11G0028100, ORGLA08G0063100, ORGLA12G0000800, ORGLA09G0072900, ORGLA12G0158900, ORGLA08G0048100, ORGLA03G0075800, ORGLA12G0104100, EPlOGLG00000017358, EPlOGLG00000024767, ORGLA05G0158000, ORGLA04G0131600, ORGLA02G0018900, EPlOGLG00000018867, ORGLA05G0132700, EPlOGLG00000015989, ORGLA12G0090800, ORGLA04G0225600, ORGLA04G0071700, ORGLA04G0229200, ORGLA01G0141900, ORGLA02G0090000, ORGLA01G0181300,
EPlOGLG00000004436, ORGLA11G0121400, ORGLA11G0218700, ORGLA03G0070900, ORGLA08G0134500, EPlOGLG00000011374, ORGLA03G0285300, ORGLA09G0035600, ORGLA07G0056000, ORGLA02G0228200, EPlOGLG00000040952, ORGLA02G0040800, ORGLA06G0200500, EPlOGLG00000028341, ORGLA06G0090600, ORGLA10G0088000, ORGLA01G0114400, ORGLA04G0259100, ORGLA07G0050900, ORGLA06G0257400, EPlOGLG00000026668, ORGLA12G0138900, ORGLA03G0168600, EPlOGLG00000032246, ORGLA03G0151900,
ORGLA08G0065300, ORGLA01G0372300, ORGLA06G0152400, ORGLA07G0068900, ORGLA02G0169700, ORGLA02G0067400, ORGLA02G0181200, ORGLA03G0008600, ORGLA01G0168000, EPlOGLG00000032432, ORGLA07G0154700, ORGLA08G0151700, ORGLA11G0214300, ORGLA01G0378200, ORGLA03G0046600, ORGLA01G0046500, ORGLA04G0259600, ORGLA03G0205300, ORGLA07G0001600, ORGLA04G0005200, ORGLA04G0083000, EPlOGLG00000020221, ORGLA09G0120000, ORGLA05G0118100, ORGLA01G0409200,
ORGLA12G0053400, ORGLA11G0142900, ORGLA05G0058700, ORGLA01G0392800, EPlOGLG00000018838, EPlOGLG00000032578, EPlOGLG00000035493, ORGLA03G0380500, ORGLA04G0230000, EPlOGLG00000020162, ORGLA03G0077000, ORGLA02G0010100, ORGLA05G0165900, ORGLA03G0179600, ORGLA03G0069200, ORGLA11G0047900, EPlOGLG00000040507, EPlOGLG00000020471, ORGLA05G0101500, ORGLA01G0317500, ORGLA05G0225100, ORGLA02G0020200, ORGLA03G0334400, EPlOGLG00000007694, ORGLA09G0110200
